Pathway: Ribosome - Nocardia sp. CS682
KEGG pathway noz03010
Organism: Nocardia sp. CS682 (Prokaryotes > Bacteria > Actinomycetota > Nocardia)
The steps and any description are KEGG's general ones. This genome's genes are matched to them by orthology.
Class: Genetic Information Processing > Translation

## Genes
* DMB37_27210: 16S ribosomal RNA [K01977]
* DMB37_33830: 16S ribosomal RNA [K01977]
* DMB37_39150: 16S ribosomal RNA [K01977]
* DMB37_27215: 23S ribosomal RNA [K01980]
* DMB37_33835: 23S ribosomal RNA [K01980]
* DMB37_39155: 23S ribosomal RNA [K01980]
* rrf (DMB37_27220): 5S ribosomal RNA [K01985]
* rrf (DMB37_33840): 5S ribosomal RNA [K01985]
* rrf (DMB37_39160): 5S ribosomal RNA [K01985]
* DMB37_33100: 30S ribosomal protein S1 [K02945]
* rpsB (DMB37_09815): 30S ribosomal protein S2 [K02967]
* DMB37_25125: 30S ribosomal protein S3 [K02982]
* rpsD (DMB37_25695): 30S ribosomal protein S4 [K02986]
* DMB37_25440: 30S ribosomal protein S5 [K02988]
* DMB37_20350: 30S ribosomal protein S6 [K02990]
* DMB37_16995: 30S ribosomal protein S7 [K02992]
* DMB37_25425: 30S ribosomal protein S8 [K02994]
* DMB37_25875: 30S ribosomal protein S9 [K02996]
* DMB37_25090: 30S ribosomal protein S10 [K02946]
* DMB37_25690: 30S ribosomal protein S11 [K02948]
* DMB37_17000: 30S ribosomal protein S12 [K02950]
* DMB37_25685: 30S ribosomal protein S13 [K02952]
* DMB37_16420: 30S ribosomal protein S14 [K02954]
* DMB37_25335: type Z 30S ribosomal protein S14 [K02954]
* DMB37_09205: 30S ribosomal protein S15 [K02956]
* DMB37_10160: 30S ribosomal protein S16 [K02959]
* DMB37_25140: 30S ribosomal protein S17 [K02961]
* rpsR (DMB37_16425): 30S ribosomal protein S18 [K02963]
* rpsR (DMB37_20360): 30S ribosomal protein S18 [K02963]
* DMB37_25115: 30S ribosomal protein S19 [K02965]
* DMB37_30135: 30S ribosomal protein S20 [K02968]
* DMB37_17260: 50S ribosomal protein L1 [K02863]
* DMB37_25110: 50S ribosomal protein L2 [K02886]
* DMB37_25095: 50S ribosomal protein L3 [K02906]
* DMB37_25100: 50S ribosomal protein L4 [K02926]
* DMB37_25330: 50S ribosomal protein L5 [K02931]
* DMB37_25430: 50S ribosomal protein L6 [K02933]
* DMB37_20365: 50S ribosomal protein L9 [K02939]
* DMB37_17245: 50S ribosomal protein L10 [K02864]
* rplK (DMB37_17265): 50S ribosomal protein L11 [K02867]
* DMB37_17240: 50S ribosomal protein L7/L12 [K02935]
* DMB37_25870: 50S ribosomal protein L13 [K02871]
* DMB37_25320: 50S ribosomal protein L14 [K02874]
* DMB37_25450: 50S ribosomal protein L15 [K02876]
* DMB37_25130: 50S ribosomal protein L16 [K02878]
* DMB37_25705: 50S ribosomal protein L17 [K02879]
* DMB37_25435: 50S ribosomal protein L18 [K02881]
* rplS (DMB37_10095): 50S ribosomal protein L19 [K02884]
* DMB37_33310: 50S ribosomal protein L20 [K02887]
* rplU (DMB37_29805): 50S ribosomal protein L21 [K02888]
* DMB37_25120: 50S ribosomal protein L22 [K02890]
* DMB37_25105: 50S ribosomal protein L23 [K02892]
* DMB37_25325: 50S ribosomal protein L24 [K02895]
* DMB37_15975: 50S ribosomal protein L25 [K02897]
* DMB37_29810: 50S ribosomal protein L27 [K02899]
* rpmB (DMB37_06305): 50S ribosomal protein L28 [K02902]
* rpmB (DMB37_10495): 50S ribosomal protein L28 [K02902]
* rpmB (DMB37_16410): 50S ribosomal protein L28 [K02902]
* DMB37_25135: 50S ribosomal protein L29 [K02904]
* DMB37_25445: 50S ribosomal protein L30 [K02907]
* DMB37_16400: type
* DMB37_27120: 50S ribosomal protein L31 [K02909]
* DMB37_10385: 50S ribosomal protein L32 [K02911]
* rpmF (DMB37_16395): 50S ribosomal protein L32 [K02911]
* rpmG (DMB37_16415): 50S ribosomal protein L33 [K02913]
* rpmG (DMB37_17290): 50S ribosomal protein L33 [K02913]
* DMB37_21050: 50S ribosomal protein L34 [K02914]
* DMB37_33305: 50S ribosomal protein L35 [K02916]
* DMB37_25680: 50S ribosomal protein L36 [K02919]
